A KEGG organism pathway
Organism: Pseudomonas viridiflava (Prokaryotes > Bacteria > other Gammaproteobacteria > Pseudomonas)
Genes are placed on KEGG's reference pathway by orthology. The organism may not use every step.
Only part of this genome's gene assignments is listed here.

Reactions:
* Propenoyl-CoA <=> 3-Hydroxypropionyl-CoA. 3-Hydroxypropionyl-CoA <=> Propenoyl-CoA + H2O (R03045, EC 4.2.1.17). Catalysed by enoyl-CoA hydratase: fadB1 (CFBP1590__2441); 3-hydroxyacyl-CoA dehydrogenase / enoyl-CoA hydratase / 3-hydroxybutyryl-CoA epimerase / enoyl-CoA isomerase: fadB (CFBP1590__3394).
* 3-Oxopropanoate => Acetyl-CoA. 3-Oxopropanoate + CoA + NAD+ <=> Acetyl-CoA + CO2 + NADH + H+ (R00705, EC 1.2.1.18, 1.2.1.27). Catalysed by malonate-semialdehyde dehydrogenase (acetylating) / methylmalonate-semialdehyde dehydrogenase: mmsA (CFBP1590_0938), ALDH6A1 (CFBP1590_0949), mmsA (CFBP1590__3374).
* 3-Oxopropanoate => Acetyl-CoA. 3-Oxopropanoate + CoA + NADP+ <=> Acetyl-CoA + CO2 + NADPH + H+ (R00706, EC 1.2.1.18). Catalysed by malonate-semialdehyde dehydrogenase (acetylating) / methylmalonate-semialdehyde dehydrogenase: mmsA, ALDH6A1.
* Propanoyl-CoA => (S)-Methylmalonyl-CoA. ATP + Propanoyl-CoA + HCO3- <=> ADP + Orthophosphate + (S)-Methylmalonyl-CoA (R01859, EC 6.4.1.3). Catalysed by acetyl-CoA/propionyl-CoA/long-chain acyl-CoA carboxylase, biotin carboxylase, biotin carboxyl carrier protein: bccA (CFBP1590__3636).
* (S)-Methylmalonyl-CoA <=> (R)-Methylmalonyl-CoA. (R)-Methylmalonyl-CoA <=> (S)-Methylmalonyl-CoA (R02765, EC 5.1.99.1). Catalysed by methylmalonyl-CoA/ethylmalonyl-CoA epimerase: CFBP1590_0609.
* Oxaloacetate + Propanoyl-CoA <=> 2-Methylcitrate. 2-Methylcitrate + CoA <=> Propanoyl-CoA + Oxaloacetate + H2O (R00931, EC 2.3.3.5). Catalysed by 2-methylcitrate synthase: prpC (CFBP1590__2136).
* 2-Methylcitrate => 2-Methyl-trans-aconitate. 2-Methylcitrate <=> 2-Methyl-trans-aconitate + H2O (R11263, EC 4.2.1.117). Catalysed by 2-methylcitrate dehydratase (2-methyl-trans-aconitate forming): acnA (CFBP1590__2137).
* (Z)-But-2-ene-1,2,3-tricarboxylate <=> (2S,3R)-3-Hydroxybutane-1,2,3-tricarboxylate. (2S,3R)-3-Hydroxybutane-1,2,3-tricarboxylate <=> (Z)-But-2-ene-1,2,3-tricarboxylate + H2O (R04425, EC 4.2.1.99). Catalysed by aconitate hydratase 2 / 2-methylisocitrate dehydratase: acnB (CFBP1590__3735); aconitate hydratase A / 2-methylisocitrate dehydratase: acnA (CFBP1590__1883).
* (2S,3R)-3-Hydroxybutane-1,2,3-tricarboxylate <=> Succinate. (2S,3R)-3-Hydroxybutane-1,2,3-tricarboxylate <=> Pyruvate + Succinate (R00409, EC 4.1.3.30). Catalysed by isocitrate/methylisocitrate lyase: aceA (CFBP1590__3292); methylisocitrate lyase: prpB (CFBP1590__2135).
* Propanoyl-CoA <=> Propionyladenylate. Propionyladenylate + CoA <=> AMP + Propanoyl-CoA (R00926, EC 6.2.1.1). Catalysed by acetyl-CoA synthetase: acsA (CFBP1590__3564), acsA2 (CFBP1590__4485).
* Propionyladenylate <=> Propanoate. ATP + Propanoate <=> Diphosphate + Propionyladenylate (R01354, EC 6.2.1.1). Catalysed by acetyl-CoA synthetase: acsA, acsA2.
* Propanoyl phosphate <=> Propanoyl-CoA. Propanoyl-CoA + Orthophosphate <=> Propanoyl phosphate + CoA (R00921, EC 2.3.1.8). Catalysed by phosphate acetyltransferase: pta (CFBP1590__4350).
* Enzyme N6-(dihydrolipoyl)lysine => Enzyme N6-(lipoyl)lysine. Enzyme N6-(dihydrolipoyl)lysine + NAD+ <=> Enzyme N6-(lipoyl)lysine + NADH + H+ (R07618, EC 1.8.1.4). Catalysed by dihydrolipoyl dehydrogenase: lpdG (CFBP1590__2059).
* Propenoyl-CoA => Propanoyl-CoA. Propanoyl-CoA + NADP+ <=> Propenoyl-CoA + NADPH + H+ (R00919, EC 1.3.1.-). Catalysed by acrylyl-CoA reductase (NADPH): acuI (CFBP1590__2861).
* 3-Oxopropanoate <=> beta-Alanine. L-Alanine + 3-Oxopropanoate <=> Pyruvate + beta-Alanine (R00907, EC 2.6.1.18). Catalysed by beta-alanine--pyruvate transaminase: CFBP1590_0937.
* beta-Alanine <=> 3-Oxopropanoate. beta-Alanine + 2-Oxoglutarate <=> 3-Oxopropanoate + L-Glutamate (R00908, EC 2.6.1.19). Catalysed by 4-aminobutyrate aminotransferase / (S)-3-amino-2-methylpropionate transaminase / 5-aminovalerate transaminase: gabT (CFBP1590__5123).
* Acetyl-CoA => Malonyl-CoA. ATP + Acetyl-CoA + HCO3- <=> ADP + Orthophosphate + Malonyl-CoA (R00742, EC 6.4.1.2). Catalysed by acetyl-CoA carboxylase, biotin carboxylase subunit: accC (CFBP1590_0869); acetyl-CoA carboxylase carboxyl transferase subunit alpha: accA (CFBP1590__4030); acetyl-CoA carboxylase carboxyl transferase subunit beta: accD (CFBP1590__3795); acetyl-CoA carboxylase biotin carboxyl carrier protein: accB (CFBP1590_0870); acetyl-CoA/propionyl-CoA/long-chain acyl-CoA carboxylase, biotin carboxylase, biotin carboxyl carrier protein: bccA.
* (S)-Methylmalonate semialdehyde => Propanoyl-CoA. (S)-Methylmalonate semialdehyde + CoA + NAD+ <=> Propanoyl-CoA + CO2 + NADH + H+ (R00935, EC 1.2.1.27). Catalysed by malonate-semialdehyde dehydrogenase (acetylating) / methylmalonate-semialdehyde dehydrogenase: mmsA, ALDH6A1.
* Succinate <=> Succinyl-CoA. ATP + Succinate + CoA <=> ADP + Orthophosphate + Succinyl-CoA (R00405, EC 6.2.1.5). Catalysed by succinyl-CoA synthetase alpha subunit: sucD (CFBP1590__2061); succinyl-CoA synthetase beta subunit: sucC (CFBP1590__2060).

This pathway is Propanoate metabolism - Pseudomonas viridiflava.
KEGG pathway pvd00640
Class: Metabolism > Carbohydrate metabolism

Modules complete in this genome:
* Methylcitrate cycle (M00982)
